Organism: Egibacter rhizosphaerae EGI 80759, genome GCF_004322855.1 (Actinomycetota); 4 of 37 orthologous groups of one pathway present.

- MltE, Lytic murein transglycosylase or regulatory protein (may contain LysM/invasin domain), includes type III secretion system proteins IagB/IpgF/YsaH (COG0741): ER308_RS05560 (WP_165491845.1, 214 aa), ER308_RS16235 (WP_131155962.1, 221 aa), ER308_RS17970 (WP_131156264.1, 264 aa), ER308_RS22125 (WP_205745707.1, 343 aa)
- SctL, Flagellar biosynthesis/Type III secretion system stator protein FliH/YscL/OrgB/HrpE, SctL family (COG1317): ER308_RS17775 (WP_131156229.1, 282 aa)
- SctN, Flagellar biosynthesis/Type III secretion system ATPase FliI/YscN/InvC/EscN, SctN family (COG1157): ER308_RS17780 (WP_131156230.1, 463 aa)
- SctQ, Flagellar biosynthesis/Type III secretion system protein FliN/YscQ/SpaO/HrcQ, SctQ family (COG1886): ER308_RS17835 (WP_131156240.1, 105 aa)
Not found in this genome: FlgN (COG3418), LcrH (COG6021), LcrQ (COG6030), SctA (COG6009), SctB (COG6010), SctD (COG6011), SctE (COG5613), SctF (COG6012), SctG (COG3126), SctI (COG6013), SctJ (COG4669), SctK (COG6014), SctO (COG6015), SctP (COG6016), SctR (COG4790), SctS (COG4794), SctT (COG4791), SctU (COG4792), SctV (COG4789), SctW (COG6017), SycN (COG6023), TyeA (COG6024), YlqH (COG2257), YopE (COG6025), YopH (COG5599), YopM (COG4886), YopP (COG6026), YopR (COG6028), YopT (COG6029), YscB (COG6020), YscE (COG6019), YscG (COG6018), YscX (COG6022)

Pathway or system: Type III secretion system.
